Biotin biosynthesis in Fibroporia radiculosa

Class: Cofactor biosynthesis. Proteins placed by automatic annotation (unreviewed entries).

Other members. Genes: FIBRA_00388 (J4G059), FIBRA_03715 (J4H2J9)
